L-cysteine biosynthesis in Dongibacter bovis

Class: Amino-acid biosynthesis. Proteins placed by automatic annotation (unreviewed entries).

Sub-pathway: L-cysteine from L-serine
Step 2 of 2: cysteine synthase (EC 2.5.1.47). Genes: cysK (HF878_08350, A0A848BAM4)
  O-acetyl-L-serine + hydrogen sulfide = L-cysteine + acetate [RHEA:14829]
